Glyoxylate cycle in Lentibacillus persicus

Class: Carbohydrate metabolism. Proteins placed by automatic annotation (unreviewed entries).

Sub-pathway: (S)-malate from isocitrate
Step 2 of 2: malate synthase (EC 2.3.3.9). Genes: glcB (SAMN05216238_108152, A0A1I1XW12)
  glyoxylate + acetyl-CoA + H2O = (S)-malate + CoA + H(+) [RHEA:18181]
